N(7)-methylguanine-tRNA biosynthesis in Croceitalea dokdonensis DOKDO 023

Class: tRNA modification. Proteins placed by automatic annotation (unreviewed entries).

Member: tRNA (guanine(46)-N(7))-methyltransferase (EC 2.1.1.33). Genes: trmB (I595_1202, A0A0P7AXJ2)
  guanosine(46) in tRNA + S-adenosyl-L-methionine = N(7)-methylguanosine(46) in tRNA + S-adenosyl-L-homocysteine [RHEA:42708]
